Regulon: DOF4.3 targets
Species: Arabidopsis thaliana
Database: PlantRegMap
Transcription factor gene: AT4G21040
Family: Dof
Product: Dof-type zinc finger domain-containing protein
Method: promoter scan with the factor's binding motif, no further support

Genes with the motif in their promoter (343):
ACLA-3, ACT4, AGL54, AGL89, ALMT6, ANL2, AOX2, APG2, ARA6, ASP4, AT1G04040, AT1G04090, AT1G05675, AT1G07300, AT1G08710, AT1G11020, AT1G13470, AT1G15190, AT1G15757, AT1G15970, AT1G18871, AT1G20360, AT1G22040, AT1G26730, AT1G26798,
AT1G28410, AT1G30690, AT1G34844, AT1G36070, AT1G36942, AT1G48400, AT1G48830, AT1G48840, AT1G49245, AT1G51520, AT1G51610, AT1G51820, AT1G51823, AT1G52695, AT1G58590, AT1G60230, AT1G61000, AT1G61093, AT1G61170, AT1G63570, AT1G63720, AT1G64830, AT1G66235, AT1G67120, AT1G67190,
AT1G71300, AT1G72690, AT1G73210, AT1G73810, AT1G73930, AT1G77580, AT1G77680, AT2G02400, AT2G03850, AT2G05270, AT2G05540, AT2G06020, AT2G07721, AT2G07755, AT2G13720, AT2G14440, AT2G15980, AT2G17170, AT2G18860, AT2G18920, AT2G20100, AT2G20613, AT2G22600, AT2G24360, AT2G24470,
AT2G24755, AT2G25570, AT2G27310, AT2G27790, AT2G31862, AT2G32140, AT2G32470, AT2G33705, AT2G34280, AT2G34290, AT2G36220, AT2G37110, AT2G39280, AT2G40450, AT2G41640, AT2G42320, AT2G42370, AT2G44770, AT2G47200, AT2G47210, AT3G01690, AT3G02530, AT3G03070, AT3G05152, AT3G05155,
AT3G05540, AT3G06620, AT3G06665, AT3G07180, AT3G07185, AT3G07270, AT3G07568, AT3G10680, AT3G11370, AT3G11773, AT3G11880, AT3G12915, AT3G13770, AT3G21140, AT3G21945, AT3G22550, AT3G22800, AT3G25727, AT3G25750, AT3G26360, AT3G26370, AT3G26380, AT3G29270, AT3G30222, AT3G32960,
AT3G44783, AT3G44800, AT3G46240, AT3G48480, AT3G48840, AT3G50050, AT3G52800, AT3G52920, AT3G54750, AT3G54802, AT3G57640, AT3G58720, AT3G58800, AT3G58940, AT3G59940, AT3G60310, AT3G60700, AT3G62790, AT4G00250, AT4G01640, AT4G01760, AT4G01960, AT4G04110, AT4G08160, AT4G09160,
AT4G13360, AT4G15061, AT4G15640, AT4G15650, AT4G17713, AT4G18425, AT4G19260, AT4G19330, AT4G19340, AT4G19450, AT4G19630, AT4G20670, AT4G22160, AT4G22430, AT4G23340, AT4G23895, AT4G24760, AT4G27435, AT4G28410, AT4G29110, AT4G29640, AT4G30470, AT4G31196, AT4G32700, AT4G35733,
AT4G36925, AT4G37110, AT4G39760, AT5G04550, AT5G04885, AT5G05090, AT5G05830, AT5G06330, AT5G07360, AT5G07490, AT5G09720, AT5G10680, AT5G10946, AT5G13810, AT5G14995, AT5G16040, AT5G19190, AT5G22270, AT5G22730, AT5G23370, AT5G27550, AT5G27560, AT5G28690, AT5G28824, AT5G36930,
AT5G38080, AT5G38370, AT5G41650, AT5G41685, AT5G42223, AT5G46500, AT5G50100, AT5G51620, AT5G51840, AT5G53320, AT5G53730, AT5G54300, AT5G55860, AT5G56560, AT5G57840, AT5G59960, AT5G60966, AT5G61100, AT5G61445, AT5G62820, AT5G63500, AT5G66420, AtIPCS2, ATMG00240, ATMG01340,
ATRX, ATSRL1, AVA-P1, BBD1, BOP1, CAD1, CAX11, CBF1, CCR1, CDC20.5, CDKB1;2, CERK1, CIPK8, CLE14, CNI1, COB, CPK25, CRLK1, CUC3, CUL3, CYCP4;1, CYP72A7, CYP77A4, CYP81K1, DAC,
DAR3, DER1, DJ1A, DPMS3, DREB2C, EBS3, EEL, emb2170, ENDO2, ENDO5, ERF6, EXL2, FAP2, GAD, GB2, GBF1, GCL2, GDU4, GGPS1, GLL22, GLR1.4, GLX2-5, GSK1, HCF101, HINT4,
HIPP21, HOL1, IDD4, IMPA-6, ISU3, LCV2, LHB1B1, LIP1, LOG1, MEF8, MIR173, MYB118, MYB2, MYB32, NAC047, NAC093, NAP7, NPG1, NUDT11, NUDX27, OMT1, ORC4, PAB5, pBRP2, PDK,
PEPR2, PERK1, PGK1, PGP1, PHR1, PIE1, PLA-I{gamma}1, PME1, PnsB1, PP2C52, PRP39, PS1, PTAC14, PUX3, QRT2, RALFL9, RBX1, RLP23, RSL4, SDRB, SIRANBP, SIRB, SLT1, SMP2, SNC4,
SOG1, SRF1, SRO5, STS, SUF4, TAO1, TIM17-2, TIM17-3, TYRDC, U2.2, UBP20, UNE10, VHA-A1, VIK, VIM2, WRKY4, XIF, ZIGA4
